Glycogen biosynthesis in Nocardia fluminea

Class: Glycan biosynthesis. Proteins placed by automatic annotation (unreviewed entries).

Member: glucose-1-phosphate adenylyltransferase (EC 2.7.7.27). Genes: glgC (ATK86_4310, A0A2N3VE23)
  alpha-D-glucose 1-phosphate + ATP + H(+) = ADP-alpha-D-glucose + diphosphate [RHEA:12120]
Other members. Genes: glgB (ATK86_1889, A0A2N3V7F2)
